Organism: Acerihabitans arboris. Proteins placed by automatic annotation (unreviewed entries).

Sub-pathway: CDP-diacylglycerol from sn-glycerol 3-phosphate
Step 1 of 3: glycerol-3-phosphate 1-O-acyltransferase (EC 2.3.1.15). Genes: plsB (GRH90_20805, A0A845SQF5)
  sn-glycerol 3-phosphate + an acyl-CoA = a 1-acyl-sn-glycero-3-phosphate + CoA [RHEA:15325]
Step 2 of 3: 1-acylglycerol-3-phosphate O-acyltransferase (EC 2.3.1.51). Genes: GRH90_12875 (A0A845SK63)
  a 1-acyl-sn-glycero-3-phosphate + an acyl-CoA = a 1,2-diacyl-sn-glycero-3-phosphate + CoA [RHEA:19709]
Step 3 of 3: phosphatidate cytidylyltransferase (EC 2.7.7.41). Genes: cdsA (GRH90_22755, A0A845SR19)
  a 1,2-diacyl-sn-glycero-3-phosphate + CTP + H(+) = a CDP-1,2-diacyl-sn-glycerol + diphosphate [RHEA:16229]

Pathway: CDP-diacylglycerol biosynthesis (phospholipid metabolism) in Acerihabitans arboris.
